L-leucine biosynthesis in Thalassotalea litorea

Class: Amino-acid biosynthesis. Proteins placed by automatic annotation (unreviewed entries).

Sub-pathway: L-leucine from 3-methyl-2-oxobutanoate
Step 1 of 4: 2-isopropylmalate synthase (EC 2.3.3.13). Genes: leuA (FE810_02980, A0A5R9IS03)
  3-methyl-2-oxobutanoate + acetyl-CoA + H2O = (2S)-2-isopropylmalate + CoA + H(+) [RHEA:21524]
Step 2 of 4: 3-isopropylmalate dehydratase (EC 4.2.1.33). Genes: leuD (FE810_02965, A0A5R9IP18), leuC (FE810_02970, A0A5R9IV78)
  (2R,3S)-3-isopropylmalate = (2S)-2-isopropylmalate [RHEA:32287]
Step 3 of 4: 3-isopropylmalate dehydrogenase (EC 1.1.1.85). Genes: leuB (FE810_02975, A0A5R9IPQ4)
  (2R,3S)-3-isopropylmalate + NAD(+) = 4-methyl-2-oxopentanoate + CO2 + NADH [RHEA:32271]
Step 4 of 4: branched-chain-amino-acid transaminase (EC 2.6.1.42). Genes: ilvE (FE810_10770, A0A5R9IJ05)
  L-isoleucine + 2-oxoglutarate = (S)-3-methyl-2-oxopentanoate + L-glutamate [RHEA:24801]
  L-valine + 2-oxoglutarate = 3-methyl-2-oxobutanoate + L-glutamate [RHEA:24813]
  L-leucine + 2-oxoglutarate = 4-methyl-2-oxopentanoate + L-glutamate [RHEA:18321]
